Organism: Hyphomicrobium album. Proteins placed by automatic annotation (unreviewed entries).

Sub-pathway: IMP from 5-formamido-1-(5-phospho-D-ribosyl)imidazole-4-carboxamide
Step 1 of 1: IMP cyclohydrolase (EC 3.5.4.10); phosphoribosylaminoimidazolecarboxamide formyltransferase (EC 2.1.2.3). Genes: purH (GIW81_10180, A0A6I3KK11)
  IMP + H2O = 5-formamido-1-(5-phospho-D-ribosyl)imidazole-4-carboxamide [RHEA:18445]
  (6R)-10-formyltetrahydrofolate + 5-amino-1-(5-phospho-beta-D-ribosyl)imidazole-4-carboxamide = 5-formamido-1-(5-phospho-D-ribosyl)imidazole-4-carboxamide + (6S)-5,6,7,8-tetrahydrofolate [RHEA:22192]

Sub-pathway: N(1)-(5-phospho-D-ribosyl)glycinamide from 5-phospho-alpha-D-ribose 1-diphosphate
Step 1 of 2: amidophosphoribosyltransferase (EC 2.4.2.14). Genes: purF (GIW81_01965, A0A6I3KG07)
  5-phospho-beta-D-ribosylamine + L-glutamate + diphosphate = 5-phospho-alpha-D-ribose 1-diphosphate + L-glutamine + H2O [RHEA:14905]
Step 2 of 2: phosphoribosylamine--glycine ligase (EC 6.3.4.13). Genes: purD (GIW81_14360, A0A6I3KM53)
  5-phospho-beta-D-ribosylamine + glycine + ATP = N(1)-(5-phospho-beta-D-ribosyl)glycinamide + ADP + phosphate + H(+) [RHEA:17453]

Sub-pathway: N(2)-formyl-N(1)-(5-phospho-D-ribosyl)glycinamide from N(1)-(5-phospho-D-ribosyl)glycinamide (10-formyl THF route)
Step 1 of 1: phosphoribosylglycinamide formyltransferase 1 (EC 2.1.2.2). Genes: purN (GIW81_13535, A0A6I3KNJ5)
  N(1)-(5-phospho-beta-D-ribosyl)glycinamide + (6R)-10-formyltetrahydrofolate = N(2)-formyl-N(1)-(5-phospho-beta-D-ribosyl)glycinamide + (6S)-5,6,7,8-tetrahydrofolate + H(+) [RHEA:15053]

Sub-pathway: 5-amino-1-(5-phospho-D-ribosyl)imidazole from N(2)-formyl-N(1)-(5-phospho-D-ribosyl)glycinamide
Step 1 of 2: phosphoribosylformylglycinamidine synthase (EC 6.3.5.3). Genes: purS (GIW81_02980, A0A6I3KGK2), purL (GIW81_03000, A0A6I3KH19)
  N(2)-formyl-N(1)-(5-phospho-beta-D-ribosyl)glycinamide + L-glutamine + ATP + H2O = 2-formamido-N(1)-(5-O-phospho-beta-D-ribosyl)acetamidine + L-glutamate + ADP + phosphate + H(+) [RHEA:17129]
Step 1 of 2: phosphoribosylformylglycinamidine synthase (EC 6.3.5.3); glutaminase (EC 3.5.1.2). Genes: purQ (GIW81_02990, A0A6I3KFI8)
  N(2)-formyl-N(1)-(5-phospho-beta-D-ribosyl)glycinamide + L-glutamine + ATP + H2O = 2-formamido-N(1)-(5-O-phospho-beta-D-ribosyl)acetamidine + L-glutamate + ADP + phosphate + H(+) [RHEA:17129]
  L-glutamine + H2O = L-glutamate + NH4(+) [RHEA:15889]
Step 2 of 2: phosphoribosylformylglycinamidine cyclo-ligase (EC 6.3.3.1). Genes: purM (GIW81_13560, A0A6I3KRK6)
  2-formamido-N(1)-(5-O-phospho-beta-D-ribosyl)acetamidine + ATP = 5-amino-1-(5-phospho-beta-D-ribosyl)imidazole + ADP + phosphate + H(+) [RHEA:23032]

Sub-pathway: 5-amino-1-(5-phospho-D-ribosyl)imidazole-4-carboxylate from 5-amino-1-(5-phospho-D-ribosyl)imidazole (N5-CAIR route)
Step 1 of 2: 5-(carboxyamino)imidazole ribonucleotide synthase (EC 6.3.4.18). Genes: purK (GIW81_08140, A0A6I3KH39)
  5-amino-1-(5-phospho-beta-D-ribosyl)imidazole + hydrogencarbonate + ATP = 5-carboxyamino-1-(5-phospho-D-ribosyl)imidazole + ADP + phosphate + 2 H(+) [RHEA:19317]
Step 2 of 2: 5-(carboxyamino)imidazole ribonucleotide mutase (EC 5.4.99.18). Genes: purE (GIW81_08145, A0A6I3KFE8)
  5-carboxyamino-1-(5-phospho-D-ribosyl)imidazole + H(+) = 5-amino-1-(5-phospho-D-ribosyl)imidazole-4-carboxylate [RHEA:13193]

Sub-pathway: 5-amino-1-(5-phospho-D-ribosyl)imidazole-4-carboxamide from 5-amino-1-(5-phospho-D-ribosyl)imidazole-4-carboxylate
Step 1 of 2: phosphoribosylaminoimidazolesuccinocarboxamide synthase (EC 6.3.2.6). Genes: purC (GIW81_02975, A0A6I3KCU6)
  5-amino-1-(5-phospho-D-ribosyl)imidazole-4-carboxylate + L-aspartate + ATP = (2S)-2-[5-amino-1-(5-phospho-beta-D-ribosyl)imidazole-4-carboxamido]succinate + ADP + phosphate + 2 H(+) [RHEA:22628]
Step 2 of 2: adenylosuccinate lyase (EC 4.3.2.2). Genes: GIW81_02950 (A0A6I3KH09)
  (2S)-2-[5-amino-1-(5-phospho-beta-D-ribosyl)imidazole-4-carboxamido]succinate = 5-amino-1-(5-phospho-beta-D-ribosyl)imidazole-4-carboxamide + fumarate [RHEA:23920]
  N(6)-(1,2-dicarboxyethyl)-AMP = fumarate + AMP [RHEA:16853]

Pathway: IMP biosynthesis via de novo pathway (purine metabolism) in Hyphomicrobium album.
